Isopentenyl diphosphate biosynthesis via mevalonate pathway in Serpula lacrymans var. lacrymans S7.3

Class: Isoprenoid biosynthesis. Proteins placed by automatic annotation (unreviewed entries).

Sub-pathway: isopentenyl diphosphate from (R)-mevalonate
Step 1 of 3: mevalonate kinase (EC 2.7.1.36). Genes: SERLA73DRAFT_168632 (F8PYY0)
  (R)-mevalonate + ATP = (R)-5-phosphomevalonate + ADP + H(+) [RHEA:17065]
Step 2 of 3: phosphomevalonate kinase (EC 2.7.4.2). Genes: SERLA73DRAFT_72555 (F8PV71)
  (R)-5-phosphomevalonate + ATP = (R)-5-diphosphomevalonate + ADP [RHEA:16341]
Step 3 of 3: diphosphomevalonate decarboxylase (EC 4.1.1.33). Genes: SERLA73DRAFT_180701 (F8PW55)
  (R)-5-diphosphomevalonate + ATP = isopentenyl diphosphate + ADP + CO2 + phosphate [RHEA:23732]
